Pathway: Protein export - Biomaibacter acetigenes
KEGG pathway bacg03060
Organism: Biomaibacter acetigenes (Prokaryotes > Bacteria > Clostridia > Biomaibacter)
The steps and any description are KEGG's general ones. This genome's genes are matched to them by orthology.
Only part of this genome's gene assignments is listed here.
Class: Genetic Information Processing > Folding, sorting and degradation

The protein export is the active transport of proteins from the cytoplasm to the exterior of the cell, or to the periplasmic compartment in Gram-negative bacteria. The sec dependent pathway is the general protein export system that transports newly synthesized proteins into or across the cell membrane. The translocation channel is formed from a conserved trimeric membrane protein complex, called the Sec61/SecY complex. The twin-arginine translocation (Tat) pathway is another protein transport system that transports folded proteins in bacteria, archaea, and chloroplasts. Many Tat systems comprise three functionally different membrane proteins, TatA, TatB, and TatC, but TatA and TatE seem to have overlapping functions, with TatA having by far the more important role.

Genes
* D2962_14955: arsenic-transporting ATPase [K01551; EC 7.3.2.7, 7.3.-.-]
* D2962_14960: arsenic-transporting ATPase [K01551; EC 7.3.2.7, 7.3.-.-]
* ffs (D2962_16305): signal recognition particle 4.5S RNA [K01983]
* secD (D2962_09120): preprotein translocase subunit SecD [K03072]
* secE (D2962_15970): preprotein translocase subunit SecE [K03073]
* secF (D2962_09115): preprotein translocase subunit SecF [K03074]
* secG (D2962_12095): preprotein translocase subunit SecG [K03075]
* secY (D2962_01385): preprotein translocase subunit SecY [K03076]
* lepB (D2962_12530): signal peptidase I [K03100; EC 3.4.21.89]
* lspA (D2962_06950): signal peptidase II [K03101; EC 3.4.23.36]
* D2962_07190: signal recognition particle protein [K03106; EC 3.6.5.4]
* ftsY (D2962_07180): fused signal recognition particle receptor [K03110]
* yajC (D2962_09135): preprotein translocase subunit YajC [K03210]
* yidC (D2962_17345): YidC/Oxa1 family membrane protein insertase [K03217]
* D2962_16520: signal peptidase I [K13280; EC 3.4.21.89]
